A KEGG organism pathway
Organism: Corynebacterium doosanense (Prokaryotes > Bacteria > Actinomycetota > Corynebacterium)
Genes are placed on KEGG's reference pathway by orthology. The organism may not use every step.

Reaction sequence 1:
1. Very-long-chain acyl-CoA => Very-long-chain alpha-carboxyacyl-CoA. ATP + Very-long-chain acyl-CoA + HCO3- <=> ADP + Orthophosphate + Very-long-chain alpha-carboxyacyl-CoA (R13256, EC 6.4.1.-). Catalysed by acetyl-CoA/propionyl-CoA/long-chain acyl-CoA carboxylase, biotin carboxylase, biotin carboxyl carrier protein: CDOO_03485, CDOO_04550; long-chain acyl-CoA carboxylase carboxyl transferase subunit: CDOO_12560; propionyl-CoA/long-chain acyl-CoA carboxylase carboxyl transferase subunit: CDOO_03525, CDOO_03530; acyl-CoA carboxylase epsilon subunit: CDOO_03520.
2. New starting compound: Meromycolic acid => Meromycoloyl-[acp Pks13]. ATP + Meromycolic acid + Acyl-carrier protein <=> AMP + Diphosphate + Meromycoloyl-[acp Pks13] (R13274, EC 6.2.1.-). Catalysed by fatty acyl-AMP ligase FadD32: CDOO_12570.
3. Meromycoloyl-[acp Pks13] + Very-long-chain alpha-carboxyacyl-CoA + alpha,alpha-Trehalose => Trehalose mycolic-beta-ketoester. Meromycoloyl-[acp] + Very-long-chain alpha-carboxyacyl-CoA + alpha,alpha-Trehalose <=> Trehalose mycolic-beta-ketoester + CoA + CO2 + Acyl-carrier protein (R13275). Catalysed by polyketide synthase 13: CDOO_12565.
4. Trehalose mycolic-beta-ketoester => Trehalose monomycolate. Trehalose monomycolate + NADP+ <=> Trehalose mycolic-beta-ketoester + NADPH + H+ (R13276). Catalysed by mycolic acid reductase: CDOO_10815.
5. Trehalose monomycolate => Trehalose dimycolate. 2 Trehalose monomycolate <=> alpha,alpha-Trehalose + Trehalose dimycolate (R13277, EC 2.3.1.122). Catalysed by diacylglycerol O-acyltransferase / trehalose O-mycolyltransferase / mycolyltransferase Ag85: CDOO_12615.
6. From the product of step 4: Trehalose monomycolate => mAGP. Trehalose monomycolate + AGP <=> alpha,alpha-Trehalose + mAGP (R13278, EC 2.3.1.-). Catalysed by diacylglycerol O-acyltransferase / trehalose O-mycolyltransferase / mycolyltransferase Ag85: CDOO_12615.
7. From the product of step 4: Trehalose monomycolate + D-Glucose => Glucose monomycolate. Trehalose monomycolate + D-Glucose <=> alpha,alpha-Trehalose + Glucose monomycolate (R13280, EC 2.3.1.-). Catalysed by diacylglycerol O-acyltransferase / trehalose O-mycolyltransferase / mycolyltransferase Ag85: CDOO_12615.

Further reactions:
  Acetyl-CoA => Malonyl-CoA. ATP + Acetyl-CoA + HCO3- <=> ADP + Orthophosphate + Malonyl-CoA (R00742, EC 6.4.1.2). Catalysed by acetyl-CoA/propionyl-CoA/long-chain acyl-CoA carboxylase, biotin carboxylase, biotin carboxyl carrier protein: CDOO_03485, CDOO_04550.
  Malonyl-CoA + Acyl-carrier protein => Malonyl-[acyl-carrier protein]. Malonyl-CoA + Acyl-carrier protein <=> CoA + Malonyl-[acyl-carrier protein] (R01626, EC 2.3.1.-). Catalysed by fatty acid synthase, bacteria type: CDOO_02300.
  Apo-[acyl-carrier protein] => Acyl-carrier protein. CoA + Apo-[acyl-carrier protein] <=> Adenosine 3',5'-bisphosphate + Acyl-carrier protein (R01625, EC 2.7.8.7). Catalysed by holo-[acyl-carrier protein] synthase: CDOO_10905; enterobactin synthetase component D / holo-[acyl-carrier protein] synthase: CDOO_08690.

Other genes on the map:
  CDOO_09870: hypothetical protein [K02078]

The pathway described above: Mycolic acid biosynthesis - Corynebacterium doosanense
KEGG pathway cdo00074
Class: Metabolism > Lipid metabolism

Mycolic acids are alpha-alkyl, beta-hydroxy long-chain fatty acids, which are essential components of the cell walls of mycobacteria and related bacteria such as Nocardia and Rhodococcus. The structures of mycolic acids are composed of a meromycolic chain and an alpha-branch. Functional groups and carbon chain lengths vary depending on the genus, species and strain levels of bacteria. Corynebacteria also synthesize mycolic acids, called corynomycolic acids, which are shorter and less modified than mycobacterial mycolic acids. In mycobacteria, the biosynthetic pathway starts with de novo synthesis and elongation of fatty acids by FAS I and FAS II, respectively. FAS II products undergo further elongation, desaturation and modification to produce meromycolic acids, while carboxylation of very-long-chain acyl-CoA further elongated by FAS I yields carboxyacyl-CoA (alpha-branch). Mycolic beta-ketoester formed by condensation of the activated meromycolic chain and the carboxylated acyl chain, upon reduction, leads to the mature mycolate, TMM (trehalose monomycolate). Mycolyltransferase (Ag85) then catalyzes the transfer of a mycolate from TMM to the cell wall arabinogalactan and to other TMMs to form mAGP and TDM (trehalose dimycolate), respectively.

Modules complete in this genome:
  Mycolic acid biosynthesis, meromycolic acid + alpha-carboxyacyl-CoA + trehalose => TMM => TDM/mAGP/GMM (M00887)
